5-phospho-alpha-D-ribose 1-diphosphate biosynthesis in Brachybacterium aquaticum

Class: Metabolic intermediate biosynthesis. Proteins placed by automatic annotation (unreviewed entries).

Sub-pathway: 5-phospho-alpha-D-ribose 1-diphosphate from D-ribose 5-phosphate (route I)
Step 1 of 1: ribose-phosphate diphosphokinase (EC 2.7.6.1). Genes: prs (HNR70_001516, A0A841ACN5)
  D-ribose 5-phosphate + ATP = 5-phospho-alpha-D-ribose 1-diphosphate + AMP + H(+) [RHEA:15609]
